Organism: Populus trichocarpa
Source: MapMan bin assignment (PLAZA 5.0)

Genes assigned to this bin (6):
LOC18096197, LOC18096199, LOC7466764, LOC7475560, LOC7482858, Potri.002G078501

MapMan bin: Solute transport > carrier-mediated transport > APC superfamily > APC family > gamma-aminobutyric acid transporter (GABP)
Identifier: 24.2.3.5.3
Parent bin: Solute transport > carrier-mediated transport > APC superfamily > APC family
